Folate Metabolism in Geobacter metallireducens GS 15
Subsystem of EMBL GEMs Geobacter metallireducens GS 15, a genome-scale metabolic model of Geobacter metallireducens GS 15. It holds 5 reactions and 5 genes.
The model file names no subsystems; reactions are grouped by the subsystem or pathway that their identifiers have in BiGG, VMH, KEGG or MetaCyc, so a group may be only a fragment of its pathway.

1. Folate reductase (FOLR2), EC 1.5.1.3
   NADPH + Folate => 7,8-Dihydrofolate + NADP+  (cytosol)
   Genes: WP_004512883.1

2. Glycolaldehyde dehydrogenase (GCALDD), EC 1.2.1.21
   Glycolaldehyde + H2O + NAD+ => Glycolate + 2 H+ + NADH  (cytosol)

3. Methylenetetrahydrofolate dehydrogenase (NADP) (MTHFD), EC 1.5.1.5
   5,10-Methylenetetrahydrofolate + NADP+ <=> 5,10-Methenyltetrahydrofolate + NADPH  (cytosol)
   Genes: WP_004513427.1 or WP_004513563.1

4. Methenyltetrahydrofolate cyclohydrolase (MTHFC), EC 3.5.4.9
   H2O + 5,10-Methenyltetrahydrofolate <=> 10-Formyltetrahydrofolate + H+  (cytosol)
   Genes: WP_004513427.1 or WP_004513563.1

5. 5 10 methylenetetrahydrofolatereductase  NADPH (MTHFR3), EC 1.5.1.20
   2 H+ + 5,10-Methylenetetrahydrofolate + NADPH => 5-Methyltetrahydrofolate + NADP+  (cytosol)
   Genes: WP_004512200.1 or WP_035468735.1